# Solute transport > primary active transport > V-type ATPase complex > peripheral V1 subcomplex > subunit B

Organism: Glycine max
Source: MapMan bin assignment (MapMan store resource 533)

Genes assigned to this bin (4):
LOC100814088, LOC100791429, LOC100793764, LOC100804483

Identifier: 24.1.1.2.2
Parent bin: Solute transport > primary active transport > V-type ATPase complex > peripheral V1 subcomplex
